# Glycosaminoglycan degradation - Mercurialis annua (annual mercury)
KEGG pathway mean00531
Organism: Mercurialis annua (annual mercury) (Eukaryotes > Plants > Eudicots > Spurge family)
The steps and any description are KEGG's general ones. This genome's genes are matched to them by orthology.
Only part of this genome's gene assignments is listed here.
Class: Metabolism > Glycan biosynthesis and metabolism

Keratan sulfate degradation (module M00079, partly present)
(1) Keratan sulfate => (Gal)2 (GlcNAc)2 (S)3. Reaction R07805.
(2) (Gal)2 (GlcNAc)2 (S)3 => (Gal)2 (GlcNAc)2 (S)2. Reaction R07806.
(3) (Gal)2 (GlcNAc)2 (S)2 => (Gal)1 (GlcNAc)2 (S)2. G01977 + H2O <=> G13073 + D-Galactose (R07807, EC 3.2.1.23). Catalysed by beta-galactosidase: 126681212.
(4) (Gal)1 (GlcNAc)2 (S)2 => (Gal)1 (GlcNAc)2 (S)1. Reaction R07808.
(5) (Gal)1 (GlcNAc)2 (S)1 => (Gal)1 (GlcNAc)1 (S)1. G13074 + H2O <=> G01391 + N-Acetyl-D-glucosamine (R07809, EC 3.2.1.52). Catalysed by hexosaminidase: 126655184, 126661005, 126682499.
  Alternative to steps 4-5: (Gal)1 (GlcNAc)2 (S)2 => (Gal)1 (GlcNAc)1 (S)1. G13073 + H2O <=> G01391 + N-Acetyl-D-glucosamine 6-sulfate (R07810, EC 3.2.1.52). Catalysed by hexosaminidase: 126655184, 126661005, 126682499.

Further reactions
  Heparan sulfate <=> (GlcA)2 (GlcN)1 (GlcNAc)1 (LIdoA)1 (S)4. Heparan sulfate + H2O <=> Heparan sulfate + G13034 (R07811, EC 3.2.1.166). Catalysed by heparanase: 126655612, 126667989, 126674405, 126686236, 126687598.
  (GlcA)2 (GlcNAc)2 (S)2 => (GlcA)2 (GlcNAc)1 (S)2. G13038 + H2O <=> G13039 + N-Acetyl-D-glucosamine (R07816, EC 3.2.1.50). Catalysed by alpha-N-acetylglucosaminidase: 126660710, 126673696.
